Biosynthesis of unsaturated fatty acids - Shewanella youngdeokensis
KEGG pathway syou01040
Organism: Shewanella youngdeokensis (Prokaryotes > Bacteria > other Gammaproteobacteria > Shewanella)
Derived from the reference map by orthology, which does not show that the pathway is active here.
Only part of this genome's gene assignments is listed here.
Class: Metabolism > Lipid metabolism

[Reactions]
  Palmitoyl-CoA => Hexadecanoic acid. Palmitoyl-CoA + H2O <=> CoA + Hexadecanoic acid (R01274, EC 3.1.2.20). Catalysed by acyl-CoA thioesterase II: tesB (RGE70_12600).
